MapMan bin: RNA processing > RNA 3'-end processing > mRNA polyadenylation
Species: Carica papaya
Database: MapMan bin assignment (PLAZA 5.0)
Identifier: 16.3.1
Parent bin: RNA processing > RNA 3'-end processing
Child terms with annotated genes: RNA processing > RNA 3'-end processing > mRNA polyadenylation > poly(A) RNA polymerase activity (8); RNA processing > RNA 3'-end processing > mRNA polyadenylation > Cleavage and Polyadenylation Specificity Factor (CPSF) complex (14); RNA processing > RNA 3'-end processing > mRNA polyadenylation > Cleavage Stimulatory Factor (CstF) complex (5); RNA processing > RNA 3'-end processing > mRNA polyadenylation > Cleavage Factor I (CF-Im) complex (4); RNA processing > RNA 3'-end processing > mRNA polyadenylation > Cleavage Factor II (CF-IIm) complex (4)

RNA processing > RNA 3'-end processing > mRNA polyadenylation > poly(A) RNA polymerase activity (8):
Cpa.g.sc13.217, Cpa.g.sc209.37, Cpa.g.sc25.22, Cpa.g.sc3.454, Cpa.g.sc513.3, Cpa.g.sc513.4, Cpa.g.sc55.85, Cpa.g.sc9.23

RNA processing > RNA 3'-end processing > mRNA polyadenylation > Cleavage and Polyadenylation Specificity Factor (CPSF) complex (14):
Cpa.g.c26789.4, Cpa.g.sc53.64, Cpa.g.sc17.104, Cpa.g.sc11.146, Cpa.g.sc118.41, Cpa.g.sc29.189, Cpa.g.sc11.147, Cpa.g.sc11.150, Cpa.g.sc11.148, Cpa.g.sc64.48, Cpa.g.sc366.1, Cpa.g.sc3.264, Cpa.g.sc46.127, Cpa.g.sc2.191

RNA processing > RNA 3'-end processing > mRNA polyadenylation > Cleavage Stimulatory Factor (CstF) complex (5):
Cpa.g.sc3.508 Cpa.g.sc111.49 Cpa.g.sc26.136 Cpa.g.sc94.80 Cpa.g.sc26.137

RNA processing > RNA 3'-end processing > mRNA polyadenylation > Cleavage Factor I (CF-Im) complex (4):
Cpa.g.sc107.45, Cpa.g.sc18.228, Cpa.g.sc33.86, Cpa.g.sc371.3

RNA processing > RNA 3'-end processing > mRNA polyadenylation > Cleavage Factor II (CF-IIm) complex (4):
Cpa.g.c42185, Cpa.g.sc116.22, Cpa.g.sc198.19, Cpa.g.sc5.76
